A KEGG organism pathway
Organism: Takifugu flavidus (sansaifugu) (Eukaryotes > Animals > Fishes > other Teleostei)
Projected from a reference pathway through KEGG orthologs, so not all of it need apply to this organism.

Reaction sequence 1:
1. Pyruvate + Thiamin diphosphate => 2-(alpha-Hydroxyethyl)thiamine diphosphate. Pyruvate + Thiamin diphosphate <=> 2-(alpha-Hydroxyethyl)thiamine diphosphate + CO2 (R00014, EC 1.2.4.1). Catalysed by pyruvate dehydrogenase E1 component subunit alpha: 130513840, pdha1a (130537076); pyruvate dehydrogenase E1 component subunit beta: pdhb (130523581).
2. 2-(alpha-Hydroxyethyl)thiamine diphosphate + Enzyme N6-(lipoyl)lysine <=> [Dihydrolipoyllysine-residue acetyltransferase] S-acetyldihydrolipoyllysine + Thiamin diphosphate (R03270, EC 1.2.4.1). Catalysed by pyruvate dehydrogenase E1 component subunit alpha: 130513840, pdha1a; pyruvate dehydrogenase E1 component subunit beta: pdhb.
3. [Dihydrolipoyllysine-residue acetyltransferase] S-acetyldihydrolipoyllysine <=> Acetyl-CoA + Enzyme N6-(dihydrolipoyl)lysine. Acetyl-CoA + Enzyme N6-(dihydrolipoyl)lysine <=> CoA + [Dihydrolipoyllysine-residue acetyltransferase] S-acetyldihydrolipoyllysine (R02569, EC 2.3.1.12). Catalysed by pyruvate dehydrogenase E2 component (dihydrolipoyllysine-residue acetyltransferase): dlat (130537359).
* Alternative to steps 1-3: Pyruvate => Acetyl-CoA. Pyruvate + CoA + NAD+ <=> Acetyl-CoA + CO2 + NADH + H+ (R00209, EC 1.2.1.104). Catalysed by pyruvate dehydrogenase E1 component subunit alpha: 130513840, pdha1a; pyruvate dehydrogenase E1 component subunit beta: pdhb; dihydrolipoyl dehydrogenase: dldh (130535778); pyruvate dehydrogenase E2 component (dihydrolipoyllysine-residue acetyltransferase): dlat.
4. Enzyme N6-(dihydrolipoyl)lysine <=> Enzyme N6-(lipoyl)lysine. Enzyme N6-(dihydrolipoyl)lysine + NAD+ <=> Enzyme N6-(lipoyl)lysine + NADH + H+ (R07618, EC 1.8.1.4). Catalysed by dihydrolipoyl dehydrogenase: dldh.

Further reactions:
* (S)-Malate <=> Pyruvate + CO2. (S)-Malate + NADP+ <=> Pyruvate + CO2 + NADPH + H+ (R00216, EC 1.1.1.40). Catalysed by malate dehydrogenase (oxaloacetate-decarboxylating)(NADP+): me3 (130529131), me1 (130532579).
* Oxaloacetate <=> (S)-Malate. (S)-Malate + NAD+ <=> Oxaloacetate + NADH + H+ (R00342, EC 1.1.1.37). Catalysed by malate dehydrogenase: mdh1aa (130527499), mdh1ab (130533762); malate dehydrogenase: mdh2 (130532326).
* Phosphoenolpyruvate => Pyruvate. ATP + Pyruvate <=> ADP + Phosphoenolpyruvate (R00200, EC 2.7.1.40). Catalysed by pyruvate kinase: pkma (130515121), pkmb (130535859), pklr (130532955).
* Acetyl phosphate => Acetate. Acetyl phosphate + H2O <=> Acetate + Orthophosphate (R00317, EC 3.6.1.7). Catalysed by acylphosphatase: 130533971.
* Acetate <=> Acetyl adenylate. ATP + Acetate <=> Diphosphate + Acetyl adenylate (R00316, EC 6.2.1.1). Catalysed by acetyl-CoA synthetase: acss1 (130533580), acss2 (130529408), 130516438, acss2l (130538385).
* Acetyl adenylate <=> Acetyl-CoA. Acetyl adenylate + CoA <=> AMP + Acetyl-CoA (R00236, EC 6.2.1.1). Catalysed by acetyl-CoA synthetase: acss1, acss2, 130516438, acss2l.
* Acetyl-CoA => Acetoacetyl-CoA. 2 Acetyl-CoA <=> CoA + Acetoacetyl-CoA (R00238, EC 2.3.1.9). Catalysed by acetyl-CoA C-acetyltransferase: acat2 (130515808), acat1 (130537203).
* (S)-Malate <=> Pyruvate. (S)-Malate + NAD+ <=> Pyruvate + CO2 + NADH + H+ (R00214, EC 1.1.1.38). Catalysed by malate dehydrogenase (oxaloacetate-decarboxylating): me2 (130525452).
* Pyruvate => Oxaloacetate. ATP + Pyruvate + HCO3- <=> ADP + Orthophosphate + Oxaloacetate (R00344, EC 6.4.1.1). Catalysed by pyruvate carboxylase: 130522403.
* Acetyl-CoA => Malonyl-CoA. ATP + Acetyl-CoA + HCO3- <=> ADP + Orthophosphate + Malonyl-CoA (R00742, EC 6.4.1.2). Catalysed by acetyl-CoA carboxylase / biotin carboxylase 2: acacb (130525566); acetyl-CoA carboxylase / biotin carboxylase 1: acaca (130537308).
* (R)-Lactate => Pyruvate. (R)-Lactate + 2 Ferricytochrome c <=> Pyruvate + 2 Ferrocytochrome c + 2 H+ (R00197, EC 1.1.2.4). Catalysed by D-lactate dehydrogenase (cytochrome): ldhd (130536242).
* Phosphoenolpyruvate => Pyruvate. Nucleoside triphosphate + Pyruvate <=> NDP + Phosphoenolpyruvate (R02320, EC 2.7.1.40). Catalysed by pyruvate kinase: pkma, pkmb, pklr.
* Oxaloacetate <=> Phosphoenolpyruvate. GTP + Oxaloacetate <=> GDP + Phosphoenolpyruvate + CO2 (R00431, EC 4.1.1.32). Catalysed by phosphoenolpyruvate carboxykinase (GTP): pck2 (130513436), pck1 (130524696).
* Oxaloacetate <=> Phosphoenolpyruvate. ITP + Oxaloacetate <=> IDP + Phosphoenolpyruvate + CO2 (R00726, EC 4.1.1.32). Catalysed by phosphoenolpyruvate carboxykinase (GTP): pck2, pck1.
* (S)-Malate <=> Fumarate. (S)-Malate <=> Fumarate + H2O (R01082, EC 4.2.1.2). Catalysed by fumarate hydratase, class II: fh (130529035).
* (S)-Lactate <=> Pyruvate. (S)-Lactate + NAD+ <=> Pyruvate + NADH + H+ (R00703, EC 1.1.1.27). Catalysed by L-lactate dehydrogenase: ldhba (130519261), ldhbb (130536332), ldha (130536736).
* Ethanol <=> Acetaldehyde. Ethanol + NADP+ <=> Acetaldehyde + NADPH + H+ (R00746, EC 1.1.1.2). Catalysed by alcohol dehydrogenase (NADP+): akr1a1b (130528434), akr1a1a (130526479).
* Acetaldehyde <=> Acetate. Acetaldehyde + NAD+ + H2O <=> Acetate + NADH + H+ (R00710, EC 1.2.1.3). Catalysed by aldehyde dehydrogenase (NAD+): 130533094, 130535159, 130535160, aldh16a1 (130515064), aldh3a2b (130537864); aldehyde dehydrogenase family 9 member A1: 130528117, aldh9a1b (130538401); aldehyde dehydrogenase family 7 member A1: aldh7a1 (130528198).
* Ethanol <=> Acetaldehyde. Ethanol + NAD+ <=> Acetaldehyde + NADH + H+ (R00754, EC 1.1.1.1). Catalysed by S-(hydroxymethyl)glutathione dehydrogenase / alcohol dehydrogenase: 130540097, 130540270, 130540271, 130531205, 130531206.
* (R)-S-Lactoylglutathione => (R)-Lactate. (R)-S-Lactoylglutathione + H2O <=> Glutathione + (R)-Lactate (R01736, EC 3.1.2.6). Catalysed by hydroxyacylglutathione hydrolase: 130514911.
* (R)-Lactaldehyde <=> Methylglyoxal. (R)-Lactaldehyde + NAD+ <=> Methylglyoxal + NADH + H+ (R02527, EC 1.1.1.79). Catalysed by glyoxylate/hydroxypyruvate reductase: grhprb (130527802), grhpra (130531770).
* (R)-S-Lactoylglutathione <=> Methylglyoxal. (R)-S-Lactoylglutathione <=> Glutathione + Methylglyoxal (R02530, EC 4.4.1.5). Catalysed by lactoylglutathione lyase: 130515889, glo1 (130517706).

Compounds on the reference map, across all species:
Pyruvate; Acetyl-CoA; Acetate; Oxaloacetate; Succinate; Formate; Thiamin diphosphate; Phosphoenolpyruvate; Malonyl-CoA; Acetaldehyde; Fumarate; (S)-Malate; (S)-Lactate; Acetyl phosphate; (R)-Lactate; Acetoacetyl-CoA; (S)-Lactaldehyde; Ethanol; Methylglyoxal; (R)-Lactaldehyde; (R)-2-Hydroxybutane-1,2,4-tricarboxylate; (R)-2-Ethylmalate; alpha-Isopropylmalate; Acetylenedicarboxylate; (R)-S-Lactoylglutathione; 2-Hydroxyethylenedicarboxylate; 2-(alpha-Hydroxyethyl)thiamine diphosphate; Acetyl adenylate; 2-Propylmalate; Enzyme N6-(lipoyl)lysine; Enzyme N6-(dihydrolipoyl)lysine; [Dihydrolipoyllysine-residue acetyltransferase] S-acetyldihydrolipoyllysine

This pathway is Pyruvate metabolism - Takifugu flavidus (sansaifugu).
KEGG pathway tfs00620
Class: Metabolism > Carbohydrate metabolism

Modules complete in this genome:
* Pyruvate oxidation, pyruvate => acetyl-CoA (M00307)

Related pathways:
* Glycolysis / Gluconeogenesis; Citrate cycle (TCA cycle); Fatty acid biosynthesis; Alanine, aspartate and glutamate metabolism; Glycine, serine and threonine metabolism; Valine, leucine and isoleucine biosynthesis; Glyoxylate and dicarboxylate metabolism; Propanoate metabolism; Butanoate metabolism; Nicotinate and nicotinamide metabolism
